A KEGG organism pathway
Organism: Mesorhizobium loti NZP2037 (Prokaryotes > Bacteria > Alphaproteobacteria > Mesorhizobium)
Genes are placed on KEGG's reference pathway by orthology. The organism may not use every step.

Genes:
* A9174_06205: 5-formyltetrahydrofolate cyclo-ligase [K01934; EC 6.3.3.2]
* A9174_23350: 5-formyltetrahydrofolate cyclo-ligase [K01934; EC 6.3.3.2]
* A9174_18835: diacylglycerol kinase [K00287; EC 1.5.1.3]
* glyA (A9174_25410): serine hydroxymethyltransferase [K00600; EC 2.1.2.1]
* glyA (A9174_31680): serine hydroxymethyltransferase [K00600; EC 2.1.2.1]
* glyA (A9174_34215): serine hydroxymethyltransferase [K00600; EC 2.1.2.1]
* A9174_18755: thymidylate synthase [K00560; EC 2.1.1.45]
* A9174_20170: methyltetrahydrofolate--corrinoid methyltransferase [K00548; EC 2.1.1.13]
* A9174_20250: methionine synthase I [K00548; EC 2.1.1.13]

The pathway described above: Folate transport and metabolism - Mesorhizobium loti NZP2037
KEGG pathway mln04981
Class: Organismal Systems > Digestive system
